A KEGG organism pathway
Organism: Halobacterium noricense (Prokaryotes > Archaea > Methanobacteriota > Halobacterium)
Genes are placed on KEGG's reference pathway by orthology. The organism may not use every step.

[Reactions]
- Daidzin => Daidzein. Daidzin + H2O <=> Daidzein + beta-D-Glucose (R13051, EC 3.2.1.21). Catalysed by beta-glucosidase: LT974_07460, LT974_07645.
- Genistin => Genistein. Genistin + H2O <=> Genistein + beta-D-Glucose (R13052, EC 3.2.1.21). Catalysed by beta-glucosidase: LT974_07460, LT974_07645.
- Isoquercitrin => Quercetin. Isoquercitrin + H2O <=> Quercetin + beta-D-Glucose (R13065, EC 3.2.1.21). Catalysed by beta-glucosidase: LT974_07460, LT974_07645.
- Naringenin 7-O-beta-D-glucoside => Naringenin. Naringenin 7-O-beta-D-glucoside + H2O <=> Naringenin + beta-D-Glucose (R13081, EC 3.2.1.21). Catalysed by beta-glucosidase: LT974_07460, LT974_07645.

The pathway described above: Degradation of flavonoids - Halobacterium noricense
KEGG pathway hno00946
Class: Metabolism > Biosynthesis of other secondary metabolites
